Organism: Brassica rapa FPsc
Source: Brapa_fpscCyc enzyme list, placed on PMN pathways by enzyme name (computationally predicted pathway/genome database)

Reaction steps:
1. L-aspartate + ATP => L-aspartyl-4-phosphate + ADP (EC 2.7.2.4)
   enzyme: aspartate kinase, encoded by Brara.I02734, Brara.B01352, Brara.B00483, Brara.A01068, Brara.C00602, Brara.J02103
2. L-aspartyl-4-phosphate + NADPH + H+ <=> L-aspartate 4-semialdehyde + phosphate + NADP+ (EC 1.2.1.11)
   enzyme: aspartate-semialdehyde dehydrogenase, encoded by Brara.F01004, Brara.H02557
3. L-aspartate 4-semialdehyde + NAD(P)H + H+ => L-homoserine + NAD(P)+ (EC 1.1.1.3)
   enzyme: homoserine dehydrogenase, encoded by Brara.I02734, Brara.A01068, Brara.J01527

Genes (9): Brara.I02734, Brara.B01352, Brara.B00483, Brara.A01068, Brara.C00602, Brara.J02103, Brara.F01004, Brara.H02557, Brara.J01527

Pathway name: L-homoserine biosynthesis

Identifier: HOMOSERSYN-PWY
Pathway class: Other Amino Acid Biosynthesis
Part of: superpathway of L-threonine biosynthesis; superpathway of L-isoleucine biosynthesis I; superpathway of L-lysine, L-threonine and L-methionine biosynthesis II
Linked pathways: L-homoserine -> L-methionine biosynthesis I -> L-threonine biosynthesis; L-homoserine -> L-threonine biosynthesis -> L-methionine biosynthesis I; L-aspartate -> L-aspartate biosynthesis
Evidence in the reference record: experimental

Summary (from the reference record of this pathway):
General Background: The amino-acid L-aspartate is central to the synthesis of several other amino-acids (see superpathway of lysine, threonine and methionine biosynthesis II), amongst those are L-threonine and L-methionine. Both of these compounds are synthesized from L-homoserine via O-phospho-L-homoserine. The pathway presented here shows the conversion of L-aspartate into O-phospho-L-homoserine. Although this pathway is composed of three catalytic steps, in bacteria and plant, the first (EC 2.7.2.4) and third (EC 1.1.1.3) of these steps are catalyzed by a multifunctional enzyme [PMID 16216875].
